Pathway: Valine, leucine and isoleucine degradation - Tetragenococcus osmophilus
KEGG pathway too00280
Organism: Tetragenococcus osmophilus (Prokaryotes > Bacteria > Bacilli > Tetragenococcus)
Genes are placed on KEGG's reference pathway by orthology. The organism may not use every step.
Class: Metabolism > Amino acid metabolism

Reactions
- L-Leucine <=> 4-Methyl-2-oxopentanoate. L-Leucine + 2-Oxoglutarate <=> 4-Methyl-2-oxopentanoate + L-Glutamate (R01090, EC 2.6.1.42). Catalysed by branched-chain amino acid aminotransferase: C7K38_06490.
- Enzyme N6-(dihydrolipoyl)lysine => Enzyme N6-(lipoyl)lysine. Enzyme N6-(dihydrolipoyl)lysine + NAD+ <=> Enzyme N6-(lipoyl)lysine + NADH + H+ (R07618, EC 1.8.1.4). Catalysed by dihydrolipoyl dehydrogenase: lpdA (C7K38_10140).
- Acetyl-CoA + Acetoacetyl-CoA => (S)-3-Hydroxy-3-methylglutaryl-CoA. (S)-3-Hydroxy-3-methylglutaryl-CoA + CoA <=> Acetyl-CoA + H2O + Acetoacetyl-CoA (R01978, EC 2.3.3.10). Catalysed by hydroxymethylglutaryl-CoA synthase: C7K38_07990.
- (S)-Methylmalonate semialdehyde => Methylmalonate. (S)-Methylmalonate semialdehyde + NAD+ + H2O <=> Methylmalonate + NADH + H+ (R03869, EC 1.2.1.3). Catalysed by aldehyde dehydrogenase (NAD+): C7K38_09665.
- L-Valine <=> 3-Methyl-2-oxobutanoic acid. L-Valine + 2-Oxoglutarate <=> 3-Methyl-2-oxobutanoic acid + L-Glutamate (R01214, EC 2.6.1.42). Catalysed by branched-chain amino acid aminotransferase: C7K38_06490.
- L-Isoleucine <=> (S)-3-Methyl-2-oxopentanoic acid. L-Isoleucine + 2-Oxoglutarate <=> (S)-3-Methyl-2-oxopentanoic acid + L-Glutamate (R02199, EC 2.6.1.42). Catalysed by branched-chain amino acid aminotransferase: C7K38_06490.
